L-threonine biosynthesis in Vagococcus entomophilus

Class: Amino-acid biosynthesis. Proteins placed by automatic annotation (unreviewed entries).

Sub-pathway: L-threonine from L-aspartate
Step 1 of 5: aspartate kinase (EC 2.7.2.4). Genes: CBF30_01765 (A0A430AIR1)
  L-aspartate + ATP = 4-phospho-L-aspartate + ADP [RHEA:23776]
Step 2 of 5: aspartate-semialdehyde dehydrogenase (EC 1.2.1.11). Genes: asd (CBF30_05550, A0A430AKQ1)
  L-aspartate 4-semialdehyde + phosphate + NADP(+) = 4-phospho-L-aspartate + NADPH + H(+) [RHEA:24284]
Step 3 of 5: homoserine dehydrogenase (EC 1.1.1.3). Genes: CBF30_01875 (A0A430AJ26)
  L-homoserine + NADP(+) = L-aspartate 4-semialdehyde + NADPH + H(+) [RHEA:15761]
Step 4 of 5: homoserine kinase (EC 2.7.1.39). Genes: thrB (CBF30_01880, A0A430AJ51)
  L-homoserine + ATP = O-phospho-L-homoserine + ADP + H(+) [RHEA:13985]
